Phosphatidylglycerol biosynthesis in Dichelobacter nodosus VCS1703A

Class: Phospholipid metabolism. Proteins placed by automatic annotation (unreviewed entries).

Sub-pathway: phosphatidylglycerol from CDP-diacylglycerol
Step 2 of 2: phosphatidylglycerophosphatase (EC 3.1.3.27). Genes: pgpA (DNO_0668, A5EV78)
  a 1,2-diacyl-sn-glycero-3-phospho-(1'-sn-glycero-3'-phosphate) + H2O = a 1,2-diacyl-sn-glycero-3-phospho-(1'-sn-glycerol) + phosphate [RHEA:33751]
